Organism: Alternaria arborescens. Proteins placed by automatic annotation (unreviewed entries).

Sub-pathway: CO(2) and NH(3) from urea (urease route)
Step 1 of 1: urease (EC 3.5.1.5). Genes: AA0113_g4851 (A0A4Q4SAL3)
  urea + 2 H2O + H(+) = hydrogencarbonate + 2 NH4(+) [RHEA:20557]

Pathway: urea degradation (nitrogen metabolism) in Alternaria arborescens.
